One subsystem of EMBL GEMs Pseudogulbenkiania subflava DSM 22618, a genome-scale metabolic model of Pseudogulbenkiania subflava DSM 22618: 11 reactions and 7 genes.
The model file names no subsystems; reactions are grouped by the subsystem or pathway that their identifiers have in BiGG, VMH, KEGG or MetaCyc, so a group may be only a fragment of its pathway.

1. Murein D,D-carboxypeptidase (murein5p3p) (periplasm), EC 3.4.16.4
   H2O + Two linked disacharide pentapeptide and tripeptide murein units (uncrosslinked, middle of chain) => D-Alanine + Two linked disacharide tetrapeptide and tripeptide murein units (uncrosslinked, middle of chain)  (periplasm)
   Genes: WP_085276049.1 or WP_085277474.1

2. Murein polymerizing transglycosylase
   2 Undecaprenyl-diphospho-N-acetylmuramoyl-(N-acetylglucosamine)-L-ala-D-glu-meso-2,6-diaminopimeloyl-D-ala-D-ala [cytosol] => 2 H+ [cytosol] + 2 Undecaprenyl diphosphate [cytosol] + Two linked disacharide pentapeptide murein units (uncrosslinked, middle of chain) [periplasm]
   Genes: WP_085274874.1 or WP_085275120.1 or (WP_085274793.1 and WP_085275120.1)

3. Murein crosslinking transpeptidase 1A:(A2pm->D-ala) (periplasm)
   Two linked disacharide pentapeptide murein units (uncrosslinked, middle of chain) => D-Alanine + Two disacharide linked murein units, pentapeptide crosslinked tetrapeptide (A2pm->D-ala) (middle of chain)  (periplasm)
   Genes: WP_085274554.1 or WP_085274562.1 or WP_085275120.1

4. Murein D,D-carboxypeptidase (murein5px4p) (periplasm), EC 3.4.16.4
   H2O + Two disacharide linked murein units, pentapeptide crosslinked tetrapeptide (A2pm->D-ala) (middle of chain) => D-Alanine + Two disacharide linked murein units, tetrapeptide corsslinked tetrapeptide (A2pm->D-ala) (middle of chain)  (periplasm)
   Genes: WP_085276049.1 or WP_085277474.1

5. Murein crosslinking transpeptidase 1B:(A2pm->A2pm) (periplasm)
   Two linked disacharide pentapeptide murein units (uncrosslinked, middle of chain) => D-Alanyl-D-alanine + Two disacharide linked murein units, pentapeptide corsslinked tripeptide (A2pm->A2pm) (middle of chain)  (periplasm)
   Genes: WP_085275120.1

6. Murein L,D-carboxypeptidase (murein5px3p) (periplasm), EC 3.4.17.13
   H2O + Two disacharide linked murein units, pentapeptide corsslinked tripeptide (A2pm->A2pm) (middle of chain) => D-Alanyl-D-alanine + Two disacharide linked murein units, tripeptide crosslinked tripeptide (A2pm->A2pm) (middle of chain)  (periplasm)

7. Murein D,D-carboxypeptidase (murein5p5p) (periplasm), EC 3.4.16.4
   H2O + Two linked disacharide pentapeptide murein units (uncrosslinked, middle of chain) => D-Alanine + Two linked disacharide pentapeptide and tetrapeptide murein units (uncrosslinked, middle of chain)  (periplasm)
   Genes: WP_085276049.1 or WP_085277474.1

8. Murein D,D-carboxypeptidase (murein5p4p) (periplasm), EC 3.4.16.4
   H2O + Two linked disacharide pentapeptide and tetrapeptide murein units (uncrosslinked, middle of chain) => D-Alanine + Two linked disacharide tetrapeptide murein units (uncrosslinked, middle of chain)  (periplasm)
   Genes: WP_085276049.1 or WP_085277474.1

9. Murein polymerizing transglycosylase 2 (three linked units)
   Undecaprenyl-diphospho-N-acetylmuramoyl-(N-acetylglucosamine)-L-ala-D-glu-meso-2,6-diaminopimeloyl-D-ala-D-ala [cytosol] + Two linked disacharide pentapeptide murein units (uncrosslinked, middle of chain) [periplasm] => H+ [cytosol] + Undecaprenyl diphosphate [cytosol] + Three linked disacharide pentapeptide murein units (uncrosslinked, middle of chain) [periplasm]
   Genes: WP_085274874.1 or WP_085275120.1 or (WP_085274793.1 and WP_085275120.1)

10. Murein crosslinking transpeptidase 1A:(A2pm->D-ala) (periplasm)
   Three linked disacharide pentapeptide murein units (uncrosslinked, middle of chain) => 2 D-Alanine + Three disacharide linked murein units (pentapeptide crosslinked tetrapeptide (A2pm->D-ala) tetrapeptide corsslinked tetrapeptide (A2pm->D-ala)) (middle of chain)  (periplasm)
   Genes: WP_085274554.1 or WP_085274562.1 or WP_085275120.1

11. Murein D,D-carboxypeptidase (murein5px4px4p) (periplasm), EC 3.4.16.4
   H2O + Three disacharide linked murein units (pentapeptide crosslinked tetrapeptide (A2pm->D-ala) tetrapeptide corsslinked tetrapeptide (A2pm->D-ala)) (middle of chain) => D-Alanine + Three disacharide linked murein units (tetrapeptide crosslinked tetrapeptide (A2pm->D-ala) & tetrapeptide corsslinked tetrapeptide (A2pm->D-ala)) (middle of chain)  (periplasm)
   Genes: WP_085276049.1 or WP_085277474.1

Subsystem: Murein Biosynthesis